Organism: Spirodela polyrhiza
Source: MapMan bin assignment (MapMan store resource 545)

Genes assigned to this bin (1):
- spipo6g0043300

MapMan bin: Protein homeostasis > ubiquitin-proteasome system > membrane-associated protein degradation > ER-associated protein degradation (ERAD) > HRD1 E3 ubiquitin ligase complex > associated plant-specific component EBS7
Identifier: 19.2.4.2.1.5
Parent bin: Protein homeostasis > ubiquitin-proteasome system > membrane-associated protein degradation > ER-associated protein degradation (ERAD) > HRD1 E3 ubiquitin ligase complex
